MapMan bin: Protein homeostasis > proteolysis > threonine-type peptidase activities > T3-class gamma-glutamyl transpeptidase (GGT)
Species: Tarenaya hassleriana
Database: MapMan bin assignment (PLAZA 5.0)
Identifier: 19.4.4.1
Parent bin: Protein homeostasis > proteolysis > threonine-type peptidase activities

Genes assigned to this bin (2):
- THA.LOC104807716
- THA.LOC104814583
